PlantSEED subsystem: Core tetrapyrrole biosynthesis

Organism: Theobroma cacao. PlantSEED functional roles with their genes and reactions; genes were assigned by protein similarity to curated Arabidopsis enzymes.

Porphobilinogen synthase (EC 4.2.1.24)
  genes: Thecc1EG035142t2
  2 5-Aminolevulinate => 2 H2O + H+ + Porphobilinogen
Porphobilinogen deaminase (EC 2.5.1.61)
  genes: Thecc1EG007724t1
  H2O + 4 Porphobilinogen => 4 NH3 + Hydroxymethylbilane
Uroporphyrinogen-III synthase (EC 4.2.1.75)
  genes: Thecc1EG033898t2
  Hydroxymethylbilane <=> H2O + UroporphyrinogenIII
Glutamate-1-semialdehyde aminotransferase (EC 5.4.3.8)
  genes: Thecc1EG014701t1
  5-Aminolevulinate <=> L-Glutamate1-semialdehyde
Glutamyl-tRNA reductase (EC 1.2.1.70)
  genes: Thecc1EG034582t1
  NADP + L-Glutamate1-semialdehyde + GLT-tRNAs <=> NADPH + 2 H+ + Charged-GLT-tRNAs
Glutamyl-tRNA synthetase (EC 6.1.1.17)
  genes: Thecc1EG047055t1
  ATP + L-Glutamate + GLT-tRNAs <=> PPi + AMP + H+ + Charged-GLT-tRNAs

Class: Cofactors

MetaCyc pathways covered: tetrapyrrole biosynthesis I (from glutamate)